A KEGG organism pathway
Organism: Microbacterium terricola (Prokaryotes > Bacteria > Actinomycetota > Microbacterium)
Projected from a reference pathway through KEGG orthologs, so not all of it need apply to this organism.
Only part of this genome's gene assignments is listed here.

[Reactions]
  Dolichyl phosphate D-mannose + [Protein]-L-serine => (Man)1 (Ser/Thr)1. Dolichyl phosphate D-mannose + [Protein]-L-serine <=> Dolichyl phosphate + G13027 (R07620, EC 2.4.1.109). Catalysed by dolichyl-phosphate-mannose-protein mannosyltransferase: OAU46_05490.

This pathway is Mannose type O-glycan biosynthesis - Microbacterium terricola.
KEGG pathway mtec00515
Class: Metabolism > Glycan biosynthesis and metabolism
